5-phospho-alpha-D-ribose 1-diphosphate biosynthesis in Pseudokineococcus marinus

Class: Metabolic intermediate biosynthesis. Proteins placed by automatic annotation (unreviewed entries).

Sub-pathway: 5-phospho-alpha-D-ribose 1-diphosphate from D-ribose 5-phosphate (route I)
Step 1 of 1: ribose-phosphate diphosphokinase (EC 2.7.6.1). Genes: prs (HLB09_01070, A0A849BF59)
  D-ribose 5-phosphate + ATP = 5-phospho-alpha-D-ribose 1-diphosphate + AMP + H(+) [RHEA:15609]
